# Glycine, serine and threonine metabolism - Thermus scotoductus
KEGG pathway tsc00260
Organism: Thermus scotoductus (Prokaryotes > Bacteria > Deinococcota > Thermus)
Derived from the reference map by orthology, which does not show that the pathway is active here.
Class: Metabolism > Amino acid metabolism

Serine is derived from 3-phospho-D-glycerate, an intermediate of glycolysis, and glycine is derived from serine. Threonine is an essential amino acid, which animals cannot synthesize. In bacteria and plants, threonine is derived from aspartate.

Threonine biosynthesis, aspartate => homoserine => threonine (module M00018, complete in this genome)
1. L-Aspartate => 4-Phospho-L-aspartate. ATP + L-Aspartate <=> ADP + 4-Phospho-L-aspartate (R00480, EC 2.7.2.4). Catalysed by aspartate kinase: lysC (TSC_c07050).
2. 4-Phospho-L-aspartate => L-Aspartate 4-semialdehyde. L-Aspartate 4-semialdehyde + Orthophosphate + NADP+ <=> 4-Phospho-L-aspartate + NADPH + H+ (R02291, EC 1.2.1.11). Catalysed by aspartate-semialdehyde dehydrogenase: asd (TSC_c08140).
3. L-Aspartate 4-semialdehyde <=> L-Homoserine. L-Homoserine + NAD+ <=> L-Aspartate 4-semialdehyde + NADH + H+ (R01773, EC 1.1.1.3). Catalysed by homoserine dehydrogenase: TSC_c19560. Alternatively: L-Homoserine + NADP+ <=> L-Aspartate 4-semialdehyde + NADPH + H+ (R01775, EC 1.1.1.3). Catalysed by homoserine dehydrogenase: TSC_c19560.
4. L-Homoserine => O-Phospho-L-homoserine. ATP + L-Homoserine <=> ADP + O-Phospho-L-homoserine (R01771, EC 2.7.1.39). Catalysed by homoserine kinase: thrB (TSC_c20850).
5. O-Phospho-L-homoserine => L-Threonine. O-Phospho-L-homoserine + H2O <=> L-Threonine + Orthophosphate (R01466, EC 4.2.3.1). Catalysed by threonine synthase: thrC (TSC_c19570).

Glycine cleavage system (module M00621, complete in this genome)
1. Glycine + Lipoylprotein <=> [Protein]-S8-aminomethyldihydrolipoyllysine + CO2 (R03425, EC 1.4.4.2). Catalysed by glycine cleavage system P protein (glycine dehydrogenase) subunit 1: gcvPA (TSC_c06900); glycine cleavage system P protein (glycine dehydrogenase) subunit 2: gcvPB (TSC_c06910).
2. [Protein]-S8-aminomethyldihydrolipoyllysine + Tetrahydrofolate <=> Dihydrolipoylprotein + 5,10-Methylenetetrahydrofolate + Ammonia (R04125, EC 2.1.2.10). Catalysed by glycine cleavage system T protein (aminomethyltransferase): gcvT (TSC_c06880).
3. Dihydrolipoylprotein => Lipoylprotein. Dihydrolipoylprotein + NAD+ <=> Lipoylprotein + NADH + H+ (R03815, EC 1.8.1.4). Catalysed by dihydrolipoyl dehydrogenase: lpdA1 (TSC_c02350), lpdA2 (TSC_c02700).
4. From the substrate of step 2: Glycine + Tetrahydrofolate => Ammonia + 5,10-Methylenetetrahydrofolate. Glycine + Tetrahydrofolate + NAD+ <=> 5,10-Methylenetetrahydrofolate + Ammonia + CO2 + NADH + H+ (R01221, EC 1.4.1.27). Catalysed by glycine cleavage system P protein (glycine dehydrogenase) subunit 1: gcvPA; glycine cleavage system P protein (glycine dehydrogenase) subunit 2: gcvPB; dihydrolipoyl dehydrogenase: lpdA1, lpdA2; glycine cleavage system T protein (aminomethyltransferase): gcvT; glycine cleavage system H protein: gcvH (TSC_c06890).

Serine biosynthesis, glycerate-3P => serine (module M00020, partly present)
1. 3-Phospho-D-glycerate <=> 3-Phosphonooxypyruvate. 3-Phospho-D-glycerate + NAD+ <=> 3-Phosphonooxypyruvate + NADH + H+ (R01513, EC 1.1.1.95). Catalysed by D-3-phosphoglycerate dehydrogenase / 2-oxoglutarate reductase: serA (TSC_c10330).
2. 3-Phosphonooxypyruvate <=> O-Phospho-L-serine. Reaction R04173. No gene is listed for this step.
3. O-Phospho-L-serine => L-Serine. O-Phospho-L-serine + H2O <=> L-Serine + Orthophosphate (R00582, EC 3.1.3.3). Catalysed by phosphoserine phosphatase: TSC_c23860.

Further reactions
  Glycine <=> L-Serine. 5,10-Methylenetetrahydrofolate + Glycine + H2O <=> Tetrahydrofolate + L-Serine (R00945, EC 2.1.2.1). Catalysed by glycine hydroxymethyltransferase: glyA (TSC_c21860).
  L-Serine => Pyruvate. L-Serine <=> Pyruvate + Ammonia (R00220, EC 4.3.1.17). Catalysed by L-serine dehydratase: sdaB (TSC_c08930), sdaA (TSC_c13830).
  Glycine <=> L-2-Amino-3-oxobutanoic acid. Acetyl-CoA + Glycine <=> CoA + L-2-Amino-3-oxobutanoic acid (R00371, EC 2.3.1.29). Catalysed by glycine C-acetyltransferase: bioF (TSC_c22710).
  Glycine <=> Glyoxylate. Glycine + 2-Oxoglutarate <=> Glyoxylate + L-Glutamate (R00372, EC 2.6.1.44). Catalysed by alanine-glyoxylate transaminase / serine-glyoxylate transaminase / serine-pyruvate transaminase: TSC_c03320, TSC_c15870.
  L-Threonine => L-2-Amino-3-oxobutanoic acid. L-Threonine + NAD+ <=> L-2-Amino-3-oxobutanoic acid + NADH + H+ (R01465, EC 1.1.1.103). Catalysed by threonine 3-dehydrogenase: TSC_c07850.
  L-Serine <=> Hydroxypyruvate. L-Serine + Pyruvate <=> Hydroxypyruvate + L-Alanine (R00585, EC 2.6.1.51). Catalysed by alanine-glyoxylate transaminase / serine-glyoxylate transaminase / serine-pyruvate transaminase: TSC_c03320, TSC_c15870.
  L-Serine <=> Glycine. L-Serine + Glyoxylate <=> Hydroxypyruvate + Glycine (R00588, EC 2.6.1.45). Catalysed by alanine-glyoxylate transaminase / serine-glyoxylate transaminase / serine-pyruvate transaminase: TSC_c03320, TSC_c15870.
  L-Serine => L-Tryptophan. L-Serine + Indoleglycerol phosphate <=> L-Tryptophan + D-Glyceraldehyde 3-phosphate + H2O (R02722, EC 4.2.1.20). Catalysed by tryptophan synthase alpha chain: trpA (TSC_c17920); tryptophan synthase beta chain: trpB (TSC_c17930).
  D-Glycerate => 2-Phospho-D-glycerate. D-Glycerate + ATP <=> 2-Phospho-D-glycerate + ADP (R08572, EC 2.7.1.165). Catalysed by glycerate 2-kinase: ttuD (TSC_c05380).
  2-Phospho-D-glycerate <=> 3-Phospho-D-glycerate (R01518, EC 5.4.2.11, 5.4.2.12). Catalysed by 2,3-bisphosphoglycerate-dependent phosphoglycerate mutase: TSC_c11670; 2,3-bisphosphoglycerate-independent phosphoglycerate mutase: TSC_c20110.

Modules complete in this genome
  Threonine biosynthesis, aspartate => homoserine => threonine (M00018)
  Glycine cleavage system (M00621)
